Pathway: Dioxin degradation - Desulfofundulus kuznetsovii
KEGG pathway dku00621
Organism: Desulfofundulus kuznetsovii (Prokaryotes > Bacteria > Clostridia > Desulfofundulus)
Projected from a reference pathway through KEGG orthologs, so not all of it need apply to this organism.
Class: Metabolism > Xenobiotics biodegradation and metabolism

Dioxins and dioxin-like compounds, including PCDDs, PCDFs and PCBs, are persistent organic pollutants (POPs) that are resistant to environmental degradation. However, POPs can be degraded by certain microorganisms with acquisition of a novel set of enzymes, such as biphenyl degradation by Paraburkholderia xenovorans LB400 involving four novel enzymes encoded in operon-like structures. DDT, another POP, and carbazol are also known to be degraded in similar pathways.

## Reactions
2-Hydroxy-2,4-pentadienoate => 4-Hydroxy-2-oxopentanoate. 2-Hydroxy-2,4-pentadienoate + H2O <=> 4-Hydroxy-2-oxopentanoate (R02601, EC 4.2.1.80). Catalysed by 2-keto-4-pentenoate hydratase: Desku_0615.
4-Hydroxy-2-oxopentanoate => Pyruvate + Acetaldehyde. Acetaldehyde + Pyruvate <=> 4-Hydroxy-2-oxopentanoate (R00750, EC 4.1.3.39). Catalysed by 4-hydroxy 2-oxovalerate aldolase: Desku_0617.
Acetaldehyde => Acetyl-CoA. Acetaldehyde + CoA + NAD+ <=> Acetyl-CoA + NADH + H+ (R00228, EC 1.2.1.10). Catalysed by acetaldehyde dehydrogenase: Desku_0616.
2-Hydroxymuconate <=> gamma-Oxalocrotonate (R03966, EC 5.3.2.6). Catalysed by 4-oxalocrotonate tautomerase: Desku_0023.
